Coenzyme metabolism > coenzyme A biosynthesis
Glycine max, MapMan bin assignment (MapMan store resource 533)

Identifier: 7.4
Parent bin: Coenzyme metabolism
Child terms with annotated genes: Coenzyme metabolism > coenzyme A biosynthesis > pantothenate biosynthesis (4); Coenzyme metabolism > coenzyme A biosynthesis > pantothenate kinase (6); Coenzyme metabolism > coenzyme A biosynthesis > phosphopantothenoylcysteine synthetase (2); Coenzyme metabolism > coenzyme A biosynthesis > phosphopantothenoylcysteine decarboxylase (9); Coenzyme metabolism > coenzyme A biosynthesis > phosphopantetheine adenylyl transferase (2); Coenzyme metabolism > coenzyme A biosynthesis > dephospho-coenzyme A kinase (2)

Coenzyme metabolism > coenzyme A biosynthesis > pantothenate biosynthesis (4):
glyma.18g238300, LOC100500425, LOC100808841, LOC100820119

Coenzyme metabolism > coenzyme A biosynthesis > pantothenate kinase (6):
- LOC100781580 (pantothenate kinase 2)
- LOC100782208 (pantothenate kinase 1)
- LOC100783082 (pantothenate kinase 2)
- LOC100800121 (pantothenate kinase 2)
- LOC100808162 (pantothenate kinase 1)
- LOC106798701 (pantothenate kinase 2)

Coenzyme metabolism > coenzyme A biosynthesis > phosphopantothenoylcysteine synthetase (2):
- LOC100777777 (phosphopantothenate--cysteine ligase 2-like)
- LOC100808811 (phosphopantothenate--cysteine ligase 2)

Coenzyme metabolism > coenzyme A biosynthesis > phosphopantothenoylcysteine decarboxylase (9):
- LOC100808012 (phosphopantothenoylcysteine decarboxylase)
- LOC100812679 (probable phosphopantothenoylcysteine decarboxylase)
- LOC100782568 (probable phosphopantothenoylcysteine decarboxylase)
- glyma.18g223500
- LOC100812130 (probable phosphopantothenoylcysteine decarboxylase)
- LOC100800183 (probable phosphopantothenoylcysteine decarboxylase)
- glyma.09g266900
- HAL3A (Phosphopantothenoylcysteine decarboxylase HAL3a)
- LOC100778368 (phosphopantothenoylcysteine decarboxylase-like)

Coenzyme metabolism > coenzyme A biosynthesis > phosphopantetheine adenylyl transferase (2):
LOC100796831, LOC100798626

Coenzyme metabolism > coenzyme A biosynthesis > dephospho-coenzyme A kinase (2):
LOC100782228 LOC100791096
